Riboflavin biosynthesis in Virgibacillus phasianinus

Class: Cofactor biosynthesis. Proteins placed by automatic annotation (unreviewed entries).

Sub-pathway: 2-hydroxy-3-oxobutyl phosphate from D-ribulose 5-phosphate
Step 1 of 1: 3,4-dihydroxy-2-butanone-4-phosphate synthase (EC 4.1.99.12); GTP cyclohydrolase II (EC 3.5.4.25). Genes: ribBA (CFK37_02390, A0A220TZB2)
  D-ribulose 5-phosphate = (2S)-2-hydroxy-3-oxobutyl phosphate + formate + H(+) [RHEA:18457]
  GTP + 4 H2O = 2,5-diamino-6-hydroxy-4-(5-phosphoribosylamino)-pyrimidine + formate + 2 phosphate + 3 H(+) [RHEA:23704]

Sub-pathway: 5-amino-6-(D-ribitylamino)uracil from GTP
Step 2 of 4: diaminohydroxyphosphoribosylaminopyrimidine deaminase (EC 3.5.4.26); 5-amino-6-(5-phosphoribosylamino)uracil reductase (EC 1.1.1.193). Genes: ribD (CFK37_02400, A0A220U8A1)
  2,5-diamino-6-hydroxy-4-(5-phosphoribosylamino)-pyrimidine + H2O + H(+) = 5-amino-6-(5-phospho-D-ribosylamino)uracil + NH4(+) [RHEA:21868]
  5-amino-6-(5-phospho-D-ribitylamino)uracil + NADP(+) = 5-amino-6-(5-phospho-D-ribosylamino)uracil + NADPH + H(+) [RHEA:17845]

Sub-pathway: riboflavin from 2-hydroxy-3-oxobutyl phosphate and 5-amino-6-(D-ribitylamino)uracil
Step 1 of 2: 6,7-dimethyl-8-ribityllumazine synthase (EC 2.5.1.78). Genes: ribH (CFK37_02385, A0A220TZN2)
  (2S)-2-hydroxy-3-oxobutyl phosphate + 5-amino-6-(D-ribitylamino)uracil = 6,7-dimethyl-8-(1-D-ribityl)lumazine + phosphate + 2 H2O + H(+) [RHEA:26152]
